Predicted complex C21orf58-FAM199X
Organism: Homo sapiens
Complex Portal accession: CPX-18895

Components:
C21orf58 (Uncharacterized protein C21orf58, UniProt P58505)
FAM199X (Protein FAM199X, UniProt Q6PEV8)

hu.MAP: huMAP3_13700.1
Evidence: machine learning method evidence used in automatic assertion (ECO:0008004)